A KEGG organism pathway
Organism: Svornostia abyssi (Prokaryotes > Bacteria > Actinomycetota > Svornostia)
Derived from the reference map by orthology, which does not show that the pathway is active here.

## Reactions
  L-Glutamate => L-Glutamyl 5-phosphate. ATP + L-Glutamate <=> ADP + L-Glutamyl 5-phosphate (R00239, EC 2.7.2.11). Catalysed by glutamate 5-kinase: proB (LRS13_20145).
  L-Glutamyl 5-phosphate => L-Glutamate 5-semialdehyde. L-Glutamate 5-semialdehyde + Orthophosphate + NADP+ <=> L-Glutamyl 5-phosphate + NADPH + H+ (R03313, EC 1.2.1.41). Catalysed by glutamate-5-semialdehyde dehydrogenase: LRS13_20140.

Name of this pathway: Carbapenem biosynthesis - Svornostia abyssi
KEGG pathway pbaj00332
Class: Metabolism > Biosynthesis of other secondary metabolites
